Organism: Callithrix jacchus

Ligands in cell-cell communication lists:
1. [this receptor]: listed by ConnectomeDB2025; inferred from the human pair; PMID 25171406

Receptor: PCDHB4